One subsystem of EMBL GEMs Flavihumibacter petaseus NBRC 106054, a genome-scale metabolic model of Flavihumibacter petaseus NBRC 106054: 20 reactions and 36 genes.
The model file names no subsystems; reactions are grouped by the subsystem or pathway that their identifiers have in BiGG, VMH, KEGG or MetaCyc, so a group may be only a fragment of its pathway.

1. Calcium transport via ABC system, EC 3.6.3.8
   ATP [cytosol] + H2O [cytosol] + Calcium [extracellular space] → ADP [cytosol] + Calcium [cytosol] + H+ [cytosol] + Phosphate [cytosol]
   Genes: WP_046367672.1

2. Cytochrome c oxidase, synechocystis (2 protons)
   4 H+ [cytosol] + 0.5 O2 [periplasm] + 2 Ferrocytochrome c6 [periplasm] → 2 H+ [periplasm] + H2O [periplasm] + 2 Ferricytochrome c6 [periplasm]

3. Glucose dehydrogenase (ubiquinone-8 as acceptor)
   Ubiquinone-8 [cytosol] + D-Glucose [extracellular space] + H2O [extracellular space] → Ubiquinol-8 [cytosol] + D-Gluconate [extracellular space] + H+ [extracellular space]
   Genes: WP_046370855.1

4. Glucose dehydrogenase (ubiquinone-8 as acceptor) (periplasm)
   Ubiquinone-8 [cytosol] + D-Glucose [periplasm] + H2O [periplasm] → Ubiquinol-8 [cytosol] + D-Gluconate [periplasm] + H+ [periplasm]
   Genes: WP_046368677.1 or WP_046369321.1 or WP_046370855.1

5. L-Lactate dehydrogenase (ubiquinone), EC 1.1.2.3
   L-Lactate + Ubiquinone-8 → Pyruvate + Ubiquinol-8  (cytosol)
   Genes: (WP_046367615.1 and WP_046367625.1 and WP_046371654.1) or (WP_046367615.1 and WP_046368170.1 and WP_046371654.1)

6. L-Lactate dehydrogenase (menaquinone), EC 1.1.2.3
   L-Lactate + Menaquinone 8 → Menaquinol 8 + Pyruvate  (cytosol)
   Genes: (WP_046367615.1 and WP_046367625.1 and WP_046371654.1) or (WP_046367615.1 and WP_046368170.1 and WP_046371654.1)

7. NADH dehydrogenase (menaquinone-8 & 0 protons)
   H+ + Menaquinone 8 + Nicotinamide adenine dinucleotide - reduced → Menaquinol 8 + Nicotinamide adenine dinucleotide  (cytosol)
   Genes: WP_046368313.1

8. NADH dehydrogenase (ubiquinone-8 & 3 protons) (periplasm), EC 1.6.5.3
   4 H+ [cytosol] + Nicotinamide adenine dinucleotide - reduced [cytosol] + Ubiquinone-8 [cytosol] → Nicotinamide adenine dinucleotide [cytosol] + Ubiquinol-8 [cytosol] + 3 H+ [periplasm]
   Genes: WP_046367038.1 and WP_046367039.1 and WP_046367040.1 and WP_046367041.1 and WP_046367042.1 and WP_046367043.1 and WP_046367044.1 and WP_046367045.1 and WP_046367046.1 and WP_046367047.1 and WP_046367048.1 and WP_046367049.1 and WP_083990096.1

9. NADH dehydrogenase (ubiquinone-8 )
   H+ + Nicotinamide adenine dinucleotide - reduced + Ubiquinone-8 → Nicotinamide adenine dinucleotide + Ubiquinol-8  (cytosol)
   Genes: WP_046368313.1

10. NADPH Quinone Reductase (Ubiquinone-8)
   H+ + Nicotinamide adenine dinucleotide phosphate - reduced + Ubiquinone-8 → Nicotinamide adenine dinucleotide phosphate + Ubiquinol-8  (cytosol)
   Genes: WP_046370066.1

11. NADPH Quinone Reductase (Menaquinone-8)
   H+ + Menaquinone 8 + Nicotinamide adenine dinucleotide phosphate - reduced → Menaquinol 8 + Nicotinamide adenine dinucleotide phosphate  (cytosol)
   Genes: WP_046370066.1

12. NAD transhydrogenase, EC 1.6.1.3
   Nicotinamide adenine dinucleotide + Nicotinamide adenine dinucleotide phosphate - reduced → Nicotinamide adenine dinucleotide - reduced + Nicotinamide adenine dinucleotide phosphate  (cytosol)
   Genes: (WP_046368906.1 and WP_046368908.1) or (WP_046368906.1 and WP_046368907.1 and WP_046368908.1)

13. Nitrite Reductase (NADH), EC 1.7.1.4
   5 H+ + 3 Nicotinamide adenine dinucleotide - reduced + Nitrite → 2 H2O + 3 Nicotinamide adenine dinucleotide + Ammonium  (cytosol)
   Genes: WP_046370832.1 and WP_046370833.1

14. QRr
   H+ + Nicotinamide adenine dinucleotide phosphate - reduced + Ubiquinone → Nicotinamide adenine dinucleotide phosphate + Ubiquinol  (cytosol)
   Genes: WP_046366959.1

15. NAD(P) transhydrogenase, EC 1.6.1.1
   Nicotinamide adenine dinucleotide - reduced [cytosol] + Nicotinamide adenine dinucleotide phosphate [cytosol] + 2 H+ [extracellular space] → 2 H+ [cytosol] + Nicotinamide adenine dinucleotide [cytosol] + Nicotinamide adenine dinucleotide phosphate - reduced [cytosol]
   Genes: WP_046368906.1 and WP_046368908.1

16. NAD(P) transhydrogenase (periplasm), EC 1.6.1.1
   Nicotinamide adenine dinucleotide - reduced [cytosol] + Nicotinamide adenine dinucleotide phosphate [cytosol] + 2 H+ [periplasm] → 2 H+ [cytosol] + Nicotinamide adenine dinucleotide [cytosol] + Nicotinamide adenine dinucleotide phosphate - reduced [cytosol]
   Genes: WP_046368906.1 and WP_046368908.1

17. Thioredoxin reductase (NADPH), EC 1.8.1.9
   H+ + Nicotinamide adenine dinucleotide phosphate - reduced + Oxidized thioredoxin → Nicotinamide adenine dinucleotide phosphate + Reduced thioredoxin  (cytosol)
   Genes: WP_046368986.1 or WP_046369311.1 or WP_046370476.1 or WP_052955832.1 or WP_083990228.1 or (WP_046368968.1 and WP_046370476.1) or (WP_046368986.1 and WP_046370284.1) or (WP_046368986.1 and WP_052955832.1)

18. NADH dehydrogenase (demethylmenaquinone-8 & 0 protons)
   2-Demethylmenaquinone 8 + H+ + Nicotinamide adenine dinucleotide - reduced → 2-Demethylmenaquinol 8 + Nicotinamide adenine dinucleotide  (cytosol)
   Genes: WP_046368313.1

19. Trimethylamine N-oxide reductase (demethylmenaquinol 8)
   2-Demethylmenaquinol 8 [cytosol] + H+ [extracellular space] + Trimethylamine N-oxide [extracellular space] → 2-Demethylmenaquinone 8 [cytosol] + H2O [extracellular space] + Trimethylamine [extracellular space]

20. NADPH Quinone Reductase (2-Demethylmenaquinone-8)
   2-Demethylmenaquinone 8 + H+ + Nicotinamide adenine dinucleotide phosphate - reduced → 2-Demethylmenaquinol 8 + Nicotinamide adenine dinucleotide phosphate  (cytosol)
   Genes: WP_046370066.1

Subsystem: Oxidative Phosphorylation